Organism: Rattus norvegicus (translated from human by orthology)
Evidence: text mining, prediction, high-throughput screens or automatic expansion of pathway diagrams; not curated as such by hand

Text-mined or predicted regulation:
1. Transcription factors without a cited paper, each regulates transcription of [this gene product]: A0A8I5ZMQ8, Egr1, Fos, Gata2, Mitf, Tfap2c [PAZAR, DoRothEA confidence D]; Foxa1 [HOCOMOCO, PAZAR, DoRothEA confidence C]; Foxo1, Nfatc1 [ReMap, DoRothEA confidence D]; Kmt2a [ARACNe-GTEx, ReMap, DoRothEA confidence C]

Target: Fbxo11
Identifier: Q7TSL3
Protein name: F-box only protein 11